One subsystem of EMBL GEMs Pseudomonas sabulinigri JCM 14963, a genome-scale metabolic model of Pseudomonas sabulinigri JCM 14963: 12 reactions and 14 genes.
The model file names no subsystems; reactions are grouped by the subsystem or pathway that their identifiers have in BiGG, VMH, KEGG or MetaCyc, so a group may be only a fragment of its pathway.

1. Aspartate-semialdehyde dehydrogenase, EC 1.2.1.11
   L-Aspartate 4-semialdehyde + NADP+ + Phosphate <=> 4-Phospho-L-aspartate + H+ + NADPH  (cytosol)
   Genes: WP_092283919.1

2. Aspartate kinase, EC 2.7.2.4
   L-Aspartate + ATP <=> 4-Phospho-L-aspartate + ADP  (cytosol)
   Genes: WP_092284958.1 or WP_092288230.1

3. Dihydrodipicolinate synthase
   L-Aspartate 4-semialdehyde + Pyruvate => 2,3-Dihydrodipicolinate + H+ + 2 H2O  (cytosol)
   Genes: WP_092288169.1

4. Dihydrodipicolinate reductase (NADPH), EC 1.3.1.26
   2,3-Dihydrodipicolinate + H+ + NADPH => NADP+ + 2,3,4,5-Tetrahydrodipicolinate  (cytosol)
   Genes: WP_092287690.1

5. Tetrahydrodipicolinate succinylase, EC 2.3.1.117
   H2O + Succinyl-CoA + 2,3,4,5-Tetrahydrodipicolinate => CoA + N-Succinyl-2-L-amino-6-oxoheptanedioate  (cytosol)
   Genes: WP_092288034.1

6. Succinyldiaminopimelate transaminase, EC 2.6.1.17
   2-Oxoglutarate + N-Succinyl-LL-2,6-diaminoheptanedioate <=> L-Glutamate + N-Succinyl-2-L-amino-6-oxoheptanedioate  (cytosol)
   Genes: WP_092288036.1 or WP_092288226.1

7. Homoserine kinase, EC 2.7.1.39
   ATP + L-Homoserine => ADP + H+ + O-Phospho-L-homoserine  (cytosol)
   Genes: WP_092286635.1

8. Threonine synthase, EC 4.2.3.1
   H2O + O-Phospho-L-homoserine => Phosphate + L-Threonine  (cytosol)
   Genes: WP_092287947.1

9. Succinyl-diaminopimelate desuccinylase, EC 3.5.1.18
   H2O + N-Succinyl-LL-2,6-diaminoheptanedioate => LL-2,6-Diaminoheptanedioate + Succinate  (cytosol)
   Genes: WP_092288031.1

10. Diaminopimelate epimerase, EC 5.1.1.7
   LL-2,6-Diaminoheptanedioate <=> Meso-2,6-Diaminoheptanedioate  (cytosol)
   Genes: WP_092286431.1

11. Diaminopimelate decarboxylase, EC 4.1.1.20
   Meso-2,6-Diaminoheptanedioate + H+ => CO2 + L-Lysine  (cytosol)
   Genes: WP_092286429.1

12. Lysine decarboxylase, EC 4.1.1.18
   H+ + L-Lysine => 1,5-Diaminopentane + CO2  (cytosol)
   Genes: WP_092283118.1

Genes: WP_092283919.1, WP_092284958.1, WP_092288230.1, WP_092286429.1, WP_092286431.1, WP_092287690.1, WP_092288169.1, WP_092286635.1, WP_092283118.1, WP_092288031.1, WP_092288036.1, WP_092288226.1, WP_092288034.1, WP_092287947.1

Subsystem: Threonine and Lysine Metabolism